L-proline degradation into L-glutamate in Aminobacter aganoensis

Class: Amino-acid degradation. Proteins placed by automatic annotation (unreviewed entries).

Sub-pathway: L-glutamate from L-proline
Step 2 of 2: L-glutamate gamma-semialdehyde dehydrogenase (EC 1.2.1.88); proline dehydrogenase (EC 1.5.5.2). Genes: GGR00_000470 (A0A7X0F458)
  L-glutamate 5-semialdehyde + NAD(+) + H2O = L-glutamate + NADH + 2 H(+) [RHEA:30235]
  L-proline + a quinone = (S)-1-pyrroline-5-carboxylate + a quinol + H(+) [RHEA:23784]
